Akap17a
Organism: Rattus norvegicus (translated from human by orthology)
Evidence: text mining, prediction, high-throughput screens or automatic expansion of pathway diagrams; not curated as such by hand
Identifier: F1MAF2

Text-mined or predicted regulation:
- Transcription factors without a cited paper, each regulates transcription of Akap17a: Spi1 [PAZAR, DoRothEA confidence D]